7-cyano-7-deazaguanine biosynthesis in Photorhabdus asymbiotica subsp. asymbiotica ATCC 43949

Class: Purine metabolism. Proteins placed by automatic annotation (unreviewed entries).

Member: 6-carboxytetrahydropterin synthase (EC 4.1.2.50). Genes: ygcM (PAU_00676, C7BLC2)
  7,8-dihydroneopterin 3'-triphosphate + H2O = 6-carboxy-5,6,7,8-tetrahydropterin + triphosphate + acetaldehyde + 2 H(+) [RHEA:27966]
Member: 7-carboxy-7-deazaguanine synthase (EC 4.3.99.3). Genes: ygcF (PAU_00675, C7BLC1)
  6-carboxy-5,6,7,8-tetrahydropterin + H(+) = 7-carboxy-7-carbaguanine + NH4(+) [RHEA:27974]
Member: 7-cyano-7-deazaguanine synthase (EC 6.3.4.20). Genes: queC (PAU_03410, C7BJH3)
  7-carboxy-7-carbaguanine + NH4(+) + 2 ATP = 7-cyano-7-carbaguanine + 2 AMP + 2 diphosphate + 2 H(+) [RHEA:27982]
